L-tryptophan biosynthesis in Chitinimonas arctica

Class: Amino-acid biosynthesis. Proteins placed by automatic annotation (unreviewed entries).

Sub-pathway: L-tryptophan from chorismate
Step 1 of 5: anthranilate synthase (EC 4.1.3.27). Genes: trpE (FNU76_02210, A0A516SAT5)
  chorismate + L-glutamine = anthranilate + pyruvate + L-glutamate + H(+) [RHEA:21732]
Step 2 of 5: anthranilate phosphoribosyltransferase (EC 2.4.2.18). Genes: trpD (FNU76_02555, A0A516SB00)
  N-(5-phospho-beta-D-ribosyl)anthranilate + diphosphate = 5-phospho-alpha-D-ribose 1-diphosphate + anthranilate [RHEA:11768]
Step 3 of 5: phosphoribosylanthranilate isomerase (EC 5.3.1.24). Genes: trpF (FNU76_02640, A0A516SB13)
  N-(5-phospho-beta-D-ribosyl)anthranilate = 1-(2-carboxyphenylamino)-1-deoxy-D-ribulose 5-phosphate [RHEA:21540]
Step 4 of 5: indole-3-glycerol-phosphate synthase (EC 4.1.1.48). Genes: trpC (FNU76_02560, A0A516SB07)
  1-(2-carboxyphenylamino)-1-deoxy-D-ribulose 5-phosphate + H(+) = (1S,2R)-1-C-(indol-3-yl)glycerol 3-phosphate + CO2 + H2O [RHEA:23476]
Step 5 of 5: tryptophan synthase (EC 4.2.1.20). Genes: trpB (FNU76_02635, A0A516SB14), trpA (FNU76_02630, A0A516SB89)
  (1S,2R)-1-C-(indol-3-yl)glycerol 3-phosphate + L-serine = D-glyceraldehyde 3-phosphate + L-tryptophan + H2O [RHEA:10532]
